L-serine biosynthesis in Verticiella sediminum

Class: Amino-acid biosynthesis. Proteins placed by automatic annotation (unreviewed entries).

Sub-pathway: L-serine from 3-phospho-D-glycerate
Step 1 of 3: phosphoglycerate dehydrogenase (EC 1.1.1.95); 2-oxoglutarate reductase (EC 1.1.1.399). Genes: serA (FOZ76_15730, A0A556AIZ7)
  (2R)-3-phosphoglycerate + NAD(+) = 3-phosphooxypyruvate + NADH + H(+) [RHEA:12641]
  (R)-2-hydroxyglutarate + NAD(+) = 2-oxoglutarate + NADH + H(+) [RHEA:49612]
Step 2 of 3: phosphoserine transaminase (EC 2.6.1.52). Genes: serC (FOZ76_14190, A0A556AKK1)
  O-phospho-L-serine + 2-oxoglutarate = 3-phosphooxypyruvate + L-glutamate [RHEA:14329]
  4-(phosphooxy)-L-threonine + 2-oxoglutarate = (R)-3-hydroxy-2-oxo-4-phosphooxybutanoate + L-glutamate [RHEA:16573]
Step 3 of 3: phosphoserine phosphatase (EC 3.1.3.3). Genes: serB (FOZ76_22865, A0A556ACN3)
  O-phospho-D-serine + H2O = D-serine + phosphate [RHEA:24873]
  O-phospho-L-serine + H2O = L-serine + phosphate [RHEA:21208]
